Organism: Gallus gallus

Inferred computationally, by protein orthology, from the curated human pathway; names of forms and residue numbers follow that pathway's proteins.

Steps:

Step 1: F1Fo ATP synthase dimerizes
Reaction: 2 F1Fo ATP synthase → F1Fo ATP synthase dimer
Takes place in: mitochondrial inner membrane
Where:
  F1Fo ATP synthase = complex of ATPase CF(0), ATP5O, ATPase CF(1), ATP5S tetramer
  ATPase CF(0) = complex of Ghost homologue of MT-ATP8, C14orf2, 8 ATP synthase subunit c, ATP5I, ATP5PB, ATP5L, ATP5J, ATP5J2, Ghost homologue of ATP5MK, ATP5H, MT-ATP6
  ATP synthase subunit c = any of ATP5G1, ATP5G3, ATP5G2
  ATPase CF(1) = complex of 3 ATP5B, ATP5C1, 3 ATP5F1AZ, ATP5D, Ghost homologue of ATP5F1E
  ATP5S tetramer = complex of 4 ATP5S
  F1Fo ATP synthase dimer = complex of 2 F1Fo ATP synthase
Evidence (PubMed): 22864911, 20833715, 17121862, 21836051, 18323778, 25285856, 24098383

Members (17): ATP5B, ATP5C1, ATP5D, ATP5F1AZ, ATP5G1, ATP5G2, ATP5G3, ATP5H, ATP5I, ATP5J, ATP5J2, ATP5L, ATP5O, ATP5PB, ATP5S, C14orf2, MT-ATP6

Pathway: Cristae formation
Reactome R-GGA-8949613; GO: cristae formation (GO:0042407)

Part of: Mitochondrial biogenesis

Evidence (PubMed): 21679683, 22664329, 27614134, 27062547, 21081504, 18620004, 27245231, 27974214